Organism: Brevundimonas bullata. Proteins placed by automatic annotation (unreviewed entries).

Sub-pathway: FAD from FMN
Step 1 of 1: FAD synthase (EC 2.7.7.2); riboflavin kinase (EC 2.7.1.26). Genes: HNP32_002727 (A0A7W7IRH8)
  FMN + ATP + H(+) = FAD + diphosphate [RHEA:17237]
  riboflavin + ATP = FMN + ADP + H(+) [RHEA:14357]

Pathway: FAD biosynthesis (cofactor biosynthesis) in Brevundimonas bullata.
